AMP biosynthesis via salvage pathway in Neosynechococcus sphagnicola sy1

Class: Purine metabolism. Proteins placed by automatic annotation (unreviewed entries).

Sub-pathway: AMP from ADP
Step 1 of 1: adenylate kinase (EC 2.7.4.3). Genes: adk (DO97_03225, A0A098TQE8)
  AMP + ATP = 2 ADP [RHEA:12973]

Sub-pathway: AMP from adenine
Step 1 of 1: adenine phosphoribosyltransferase (EC 2.4.2.7). Genes: apt (DO97_07310, A0A098TJZ3)
  AMP + diphosphate = 5-phospho-alpha-D-ribose 1-diphosphate + adenine [RHEA:16609]
